One carbon pool by folate - Ktedonosporobacter rubrisoli
KEGG pathway kbs00670
Organism: Ktedonosporobacter rubrisoli (Prokaryotes > Bacteria > Chloroflexota > Ktedonosporobacter)
Genes are placed on KEGG's reference pathway by orthology. The organism may not use every step.
Class: Metabolism > Metabolism of cofactors and vitamins

C1-unit interconversion, prokaryotes (module M00140, partly present):
1) Tetrahydrofolate <=> 5,10-Methylenetetrahydrofolate. 5,10-Methylenetetrahydrofolate + Glycine + H2O <=> Tetrahydrofolate + L-Serine (R00945, EC 2.1.2.1). Catalysed by glycine hydroxymethyltransferase: EPA93_20870, EPA93_42190.
2) 5,10-Methylenetetrahydrofolate <=> 5,10-Methenyltetrahydrofolate. 5,10-Methylenetetrahydrofolate + NADP+ <=> 5,10-Methenyltetrahydrofolate + NADPH (R01220, EC 1.5.1.5). Catalysed by methylenetetrahydrofolate dehydrogenase (NADP+) / methenyltetrahydrofolate cyclohydrolase: EPA93_35055, EPA93_18540.
3) 5,10-Methenyltetrahydrofolate <=> 10-Formyltetrahydrofolate. 5,10-Methenyltetrahydrofolate + H2O <=> 10-Formyltetrahydrofolate + H+ (R01655, EC 3.5.4.9). Catalysed by methylenetetrahydrofolate dehydrogenase (NADP+) / methenyltetrahydrofolate cyclohydrolase: EPA93_35055, EPA93_18540.
4) 10-Formyltetrahydrofolate <=> Tetrahydrofolate. Reaction R00943. No gene is listed for this step.

Further reactions:
  5-Methyltetrahydrofolate <=> Tetrahydrofolate. 5-Methyltetrahydrofolate + L-Homocysteine <=> Tetrahydrofolate + L-Methionine (R00946, EC 2.1.1.13). Catalysed by 5-methyltetrahydrofolate--homocysteine methyltransferase: metH (EPA93_40075); methionine synthase / methylenetetrahydrofolate reductase (NADH): EPA93_41730, EPA93_00395.
  Tetrahydrofolate <=> 5,10-Methylenetetrahydrofolate. [Protein]-S8-aminomethyldihydrolipoyllysine + Tetrahydrofolate <=> Dihydrolipoylprotein + 5,10-Methylenetetrahydrofolate + Ammonia (R04125, EC 2.1.2.10). Catalysed by glycine cleavage system T protein (aminomethyltransferase): gcvT (EPA93_33690).
  5,10-Methylenetetrahydrofolate <=> Dihydrofolate. dUMP + 5,10-Methylenetetrahydrofolate <=> Dihydrofolate + dTMP (R02101, EC 2.1.1.45). Catalysed by thymidylate synthase: EPA93_12190.
  Dihydrofolate <=> Tetrahydrofolate. Tetrahydrofolate + NAD+ <=> Dihydrofolate + NADH + H+ (R00936, EC 1.5.1.3). Catalysed by dihydrofolate reductase: EPA93_12185.
  Dihydrofolate <=> Tetrahydrofolate. Tetrahydrofolate + NADP+ <=> Dihydrofolate + NADPH + H+ (R00939, EC 1.5.1.3). Catalysed by dihydrofolate reductase: EPA93_12185.
  5,10-Methylenetetrahydrofolate => 5-Methyltetrahydrofolate. 5-Methyltetrahydrofolate + NAD+ <=> 5,10-Methylenetetrahydrofolate + NADH + H+ (R07168, EC 1.5.1.54). Catalysed by methionine synthase / methylenetetrahydrofolate reductase (NADH): EPA93_41730, EPA93_00395.
  5,10-Methenyltetrahydrofolate => Folinic acid. Folinic acid <=> 5,10-Methenyltetrahydrofolate + H2O (R02300, EC 2.1.2.10). Catalysed by glycine cleavage system T protein (aminomethyltransferase): gcvT.
  5,10-Methenyltetrahydrofolate => Tetrahydrofolate. 5'-Phosphoribosylglycinamide + 5,10-Methenyltetrahydrofolate + H2O <=> 5'-Phosphoribosyl-N-formylglycinamide + Tetrahydrofolate (R04326, EC 2.1.2.2). Catalysed by phosphoribosylglycinamide formyltransferase 1: EPA93_31405.
  10-Formyltetrahydrofolate => Tetrahydrofolate. 10-Formyltetrahydrofolate + H2O <=> Formate + Tetrahydrofolate (R00944, EC 3.5.1.10). Catalysed by formyltetrahydrofolate deformylase: purU (EPA93_46650).
  10-Formyltetrahydrofolate => Tetrahydrofolate. L-Methionyl-tRNA + 10-Formyltetrahydrofolate <=> Tetrahydrofolate + N-Formylmethionyl-tRNA (R03940, EC 2.1.2.9). Catalysed by methionyl-tRNA formyltransferase: EPA93_18980, EPA93_45685, EPA93_29770.
  10-Formyltetrahydrofolate <=> Tetrahydrofolate. 10-Formyltetrahydrofolate + 5'-Phosphoribosylglycinamide <=> Tetrahydrofolate + 5'-Phosphoribosyl-N-formylglycinamide (R04325, EC 2.1.2.2). Catalysed by phosphoribosylglycinamide formyltransferase 1: EPA93_31405.
  10-Formyltetrahydrofolate <=> Tetrahydrofolate. 10-Formyltetrahydrofolate + 1-(5'-Phosphoribosyl)-5-amino-4-imidazolecarboxamide <=> Tetrahydrofolate + 1-(5'-Phosphoribosyl)-5-formamido-4-imidazolecarboxamide (R04560, EC 2.1.2.3). Catalysed by phosphoribosylaminoimidazolecarboxamide formyltransferase / IMP cyclohydrolase: purH (EPA93_35755), EPA93_27595.
  Folate => Tetrahydrofolate. Tetrahydrofolate + 2 NAD+ <=> Folate + 2 NADH + 2 H+ (R00937, EC 1.5.1.3). Catalysed by dihydrofolate reductase: EPA93_12185.
  Folate => Tetrahydrofolate. Tetrahydrofolate + 2 NADP+ <=> Folate + 2 NADPH + 2 H+ (R00940, EC 1.5.1.3). Catalysed by dihydrofolate reductase: EPA93_12185.
  Folate <=> Dihydrofolate. Dihydrofolate + NAD+ <=> Folate + NADH + H+ (R02235, EC 1.5.1.3). Catalysed by dihydrofolate reductase: EPA93_12185.
  Folate <=> Dihydrofolate. Dihydrofolate + NADP+ <=> Folate + NADPH + H+ (R02236, EC 1.5.1.3). Catalysed by dihydrofolate reductase: EPA93_12185.

Modules complete in this genome:
  Cysteine biosynthesis, homocysteine + serine => cysteine (M00338)
  Glycine cleavage system (M00621)
